Organism: Comamonas testosteroni. Proteins placed by automatic annotation (unreviewed entries).

Sub-pathway: malonyl-CoA from acetyl-CoA
Step 1 of 1: biotin carboxylase (EC 6.3.4.14). Genes: accC (DZC30_06600, A0A373FRD1), accC_2 (NCTC10698_04538, A0A8B4SB90)
  N(6)-biotinyl-L-lysyl-[protein] + hydrogencarbonate + ATP = N(6)-carboxybiotinyl-L-lysyl-[protein] + ADP + phosphate + H(+) [RHEA:13501]
Step 1 of 1: acetyl-CoA carboxytransferase (EC 2.1.3.15). Genes: accD (NCTC10698_01325, A0A1Y1J7B8), accD (DZC30_17900, A0A373FCH6), accA (DZC30_11030, A0A373FNR5), accA (NCTC10698_01534, A0A8B4S0W5)
  N(6)-carboxybiotinyl-L-lysyl-[protein] + acetyl-CoA = N(6)-biotinyl-L-lysyl-[protein] + malonyl-CoA [RHEA:54728]

Not placed at a step:
Other members. Genes: DZC30_07195 (A0A373FNI7)

Pathway: malonyl-CoA biosynthesis (lipid metabolism) in Comamonas testosteroni.
